D-xylose degradation in Rhizoctonia solani

Class: Carbohydrate metabolism. Proteins placed by automatic annotation (unreviewed entries).

Other members. Genes: xyrA (RSOLAG22IIIB_04012, A0A0K6FTR3)
